AMP biosynthesis via de novo pathway in Mycobacterium shimoidei

Class: Purine metabolism. Proteins placed by automatic annotation (unreviewed entries).

Sub-pathway: AMP from IMP
Step 1 of 2: adenylosuccinate synthase (EC 6.3.4.4). Genes: purA (MSP7336_00655, A0A1E3TG70)
  IMP + L-aspartate + GTP = N(6)-(1,2-dicarboxyethyl)-AMP + GDP + phosphate + 2 H(+) [RHEA:15753]
Step 2 of 2: adenylosuccinate lyase (EC 4.3.2.2). Genes: MSP7336_01721 (A0A375YX16)
  N(6)-(1,2-dicarboxyethyl)-AMP = fumarate + AMP [RHEA:16853]
  (2S)-2-[5-amino-1-(5-phospho-beta-D-ribosyl)imidazole-4-carboxamido]succinate = 5-amino-1-(5-phospho-beta-D-ribosyl)imidazole-4-carboxamide + fumarate [RHEA:23920]
